Multi-process regulation > ppGpp (hyperphosphorylated guanylate) signalling > bifunctional ppGpp synthetase and hydrolase (RSH)
Actinidia chinensis, MapMan bin assignment (PLAZA 5.0)

Identifier: 27.13.2
Parent bin: Multi-process regulation > ppGpp (hyperphosphorylated guanylate) signalling

Genes assigned to this bin (3):
- Actinidia21793
- Actinidia26025
- Actinidia32192
